Amino acids and related molecules in Thermus igniterrae ATCC 700962
Subsystem of EMBL GEMs Thermus igniterrae ATCC 700962, a genome-scale metabolic model of Thermus igniterrae ATCC 700962. It holds 8 reactions and 7 genes.
The model file names no subsystems; reactions are grouped by the subsystem or pathway that their identifiers have in BiGG, VMH, KEGG or MetaCyc, so a group may be only a fragment of its pathway.

1. Arginase, EC 3.5.3.1
   L-Arginine + H2O -> Urea + L Ornithine  (cytosol)
   Genes: WP_018111777.1

2. Ornithine carbamoyltransferase, EC 2.1.3.3
   Carbamoyl phosphate + L Ornithine <-> L-Citrulline + H+ + Phosphate  (cytosol)
   Genes: WP_018112399.1

3. Ornithine transaminase, EC 2.6.1.13
   2-Oxoglutarate + L Ornithine -> L-Glutamate + L-Glutamate 5-semialdehyde  (cytosol)
   Genes: WP_018110491.1

4. Ornithine transacetylase, EC 2.3.1.35
   N2-Acetyl-L-ornithine + L-Glutamate <-> N-Acetyl-L-glutamate + L Ornithine  (cytosol)
   Genes: WP_018112402.1

5. 3 hydroxyisobutyrate dehydrogenase
   NAD+ + 3-Hydroxy-2-methylpropanoate -> H+ + NADH + 2R 2 Methyl 3 oxopropanoate  (cytosol)

6. Imidazole glycerol 3 phosphate synthase, EC 2.4.2.-, 4.1.3.-, 4.3.2.
   L-Glutamine + 5-[(5-phospho-1-deoxyribulos-1-ylamino)methylideneamino]-1-(5-phosphoribosyl)imidazole-4-carboxamide -> 5-Amino-1-(5-Phospho-D-ribosyl)imidazole-4-carboxamide + D-erythro-1-(Imidazol-4-yl)glycerol 3-phosphate + L-Glutamate + 2 H+  (cytosol)
   Genes: WP_018111393.1

7. Methylmalonate semialdehyde dehydrogenase  acylating
   CoA + NAD+ + S Methylmalonate semialdehyde -> CO2 + NADH + Propanoyl-CoA  (cytosol)
   Genes: WP_018112018.1

8. Phosphoribosyl AMP cyclohydrolase, EC 3.5.4.19
   H+ + H2O + 1-(5-Phosphoribosyl)-AMP -> 1-(5-Phosphoribosyl)-5-[(5-phosphoribosylamino)methylideneamino]imidazole-4-carboxamide  (cytosol)
   Genes: WP_018111392.1